Organism: Mycobacterium paraffinicum. Proteins placed by automatic annotation (unreviewed entries).

Sub-pathway: 5-phospho-alpha-D-ribose 1-diphosphate from D-ribose 5-phosphate (route I)
Step 1 of 1: ribose-phosphate diphosphokinase (EC 2.7.6.1). Genes: prs (BRW65_16435, A0A1Q4HT08)
  D-ribose 5-phosphate + ATP = 5-phospho-alpha-D-ribose 1-diphosphate + AMP + H(+) [RHEA:15609]

Pathway: 5-phospho-alpha-D-ribose 1-diphosphate biosynthesis (metabolic intermediate biosynthesis) in Mycobacterium paraffinicum.
